Phytohormone action > signalling peptides > NCRP (non-cysteine-rich-peptide) category > PNP-peptide activity > PNP peptide receptor (PNP-R)
Populus trichocarpa, MapMan bin assignment (PLAZA 5.0)

Identifier: 11.10.1.12.2
Parent bin: Phytohormone action > signalling peptides > NCRP (non-cysteine-rich-peptide) category > PNP-peptide activity

Genes assigned to this bin (3):
- LOC7465589 (LRR receptor-like serine/threonine-protein kinase RGI5)
- LOC18104358 (probable leucine-rich repeat receptor-like protein kinase At1g35710)
- LOC127904198 (DNA damage-repair/toleration protein DRT100-like)
